FAR1 targets
Arabidopsis thaliana, PlantRegMap

Transcription factor gene: AT4G15090
Family: FAR1
Product: FRS (FAR1 Related Sequences) transcription factor family
Method: promoter motif matches that lie in conserved elements or pass the FunTFBS conservation filter

Targets with a functional binding site (FunTFBS) (253):
LGT8, FER1, HAM2, SDH2-1, AT2G40081, RVE2, SPPL4, AT5G65305, AT3G21400, PAB2, MED19A, APT5, MIPS1, MOR1, CAC3, AT3G61826, UGT85A4, AT1G68580, AT1G62870, HAM1, MKK4, AT1G78040, EPR1, HB26, AT5G26848,
ARP, BT4, AT3G03160, ERO1, AT5G64120, CR88, XLG3, ARL1, AT1G55340, AT1G27100, NTRC, AT2G39805, ATDUF1, SPHK2, AT1G75360, HAM3, AT5G10730, FHL, AT3G52440, FER4, SYP42, AT1G09730, AT3G03140, SPDS1, AT2G46060,
PAR1, p24delta5, AT3G58770, PP2A-3, AT1G09740, AT1G74929, ILR3, PGLCT, TBL18, AT3G54000, AT3G01810, PRA1.B3, SIB2, EMB2752, AT3G51670, AT5G12980, ZFP5, NAC062, AT2G45161, AT4G31180, MIPS2, AT1G79080, AT4G02200, AT4G22160, AT4G33080,
AT4G33040, EIF4B1, TIM, AT1G58220, TCP11, GLP5, AT5G13845, EXPA6, AT4G35380, AGO6, PAR2, AT3G25870, AT4G18030, AT2G26520, AT4G37895, MIR162a, HOS1, AT3G55960, AT5G12850, AT5G25590, AT2G33510, AT1G11970, PTAC12, AT1G75210, AT2G20400,
AT3G47020, GPX8, KEA4, AT2G42510, NF-YB2, AGL44, AT1G19400, AT4G32020, AT1G68140, NF-YB13, AT4G32530, AGP15, AT5G50900, AT2G41550, PFS2, AUL1, AT1G28280, BAM1, AT2G24360, EXL5, AT3G56480, AT3G01516, MIR156b, AT3G12320, AT4G36245,
SP1L4, AT4G17765, ABCB26, AT1G19396, AT1G19394, CYP72A8, CRF3, IQD22, AT2G32970, ORA47, AT1G66900, FKBP15-2, AT4G08949, AT1G76140, DBE1, AT5G53570, AT1G75200, DRM3, NUDT21, FER3, AT3G08960, AT5G12050, AT1G23710, AT2G44770, AT5G08510,
ACR3, EDA6, AT1G13360, AT5G62130, SEC15B, AT5G18005, AT3G49160, AT4G09630, GAPC1, AT3G62260, AT2G45850, AT4G03340, AT4G01990, AT3G19540, AT3G47010, AT1G63950, AT3G58570, RR5, AT2G36510, RAB8, SIR, NRAMP4, ATERDJ3A, AT4G09970, AT3G60260,
SZF1, AT4G01290, AT3G63090, PHR1, AT3G51950, AT3G27290, AT1G12380, ELF4, AT2G25610, AT3G56120, AT3G53611, AT1G28281, NAC076, MAP70-1, AT1G71865, NACA3, CRF5, AT2G38025, AT3G03130, AT4G25280, SPHK1, AXS1, EMB3003, MAF4, AT5G44080,
AT3G46540, AT5G58720, MCM3, FEI2, NF-YB12, ALE2, AT4G00342, EDA9, AT1G69910, AT2G38680, BZIP17, AT4G17100, AT5G38220, COP1, NF-YC12, MPC, AT3G18952, TAPX, KIWI, CDS5, FHY1, AT1G28070, AT4G01090, AT2G07170, AT4G31170,
AT1G77480, PP2A-4, IQD23, ASL5, AT5G57790, GAPC2, AT5G16140, NUDT4, AT3G11415, AT4G26555, AT3G50430, GRF6, AT2G45590, MLO8, AT2G45720, VPS20.2, AT1G15800, AT2G42190, AT4G25030, AT1G70600, SFC, AT5G05370, AT3G13226, AT1G79060, ALA3,
AT3G61540, TGH, AT3G15530

Targets with a motif in a conserved element (327):
MSH2, AT4G22290, AT1G02670, TIP1;3, nad4L, AT5G52820, AT5G48465, S6K2, ZFN2, AT5G59060, AT5G10200, GRF9, ALB3, AT4G33905, AT1G70150, AT4G36050, AT1G69800, AT2G36520, AT5G35430, YSL1, RBP45B, HEMB1, AT3G13432, AT1G17145, AT2G46300,
SIB1, AT3G50640, ERF11, RIE1, AT1G61880, AT4G33985, SFH3, ARC5, AT1G80250, AT3G27050, ALC, NF-YC2, AT3G10015, OHP2, AT2G30820, AT5G63640, RHF2A, TBL11, GCS1, AT3G14960, SLK2, AT4G21720, AT3G49190, PAPS2, AT5G12420,
AT2G33430, DGAT3, AT5G05320, ATMG01000, CIPK9, AT3G49710, AT2G27570, VAMP714, AT3G07185, RAD4, AT4G34300, AT4G14170, AT1G14040, AT3G12390, JAZ3, PPR336, AT5G52815, AT4G38700, bHLH11, AT2G40820, PA200, AT4G36230, AT4G01995, AT1G11010, BET10,
AT5G10900, AT2G27560, AT3G47080, AT3G53775, AT1G55625, AT5G65120, LOX6, AT1G65080, AT2G21960, AT4G32440, AT3G12385, U6-1, NUA, PAHX, AT3G17770, AT1G35510, AT1G79300, AT1G15430, CLC-F, AT5G59070, BAG7, AT3G57930, AT4G11985, AT5G52960, AT4G27270,
AT4G35589, AT1G09820, CYCB1;1, BZIP28, AT4G36190, FTRA2, AT1G32620, AT5G48675, AT5G03140, OMTF3, AT1G12030, NUDX14, AT3G07055, AT4G04260, RBL5, AT1G53760, AT4G18950, PPa5, ISI1, AT5G01070, CBL1, ABI5, RTFL21, OPCL1, ckl5,
GSL1, TPLATE, AT3G18535, AT1G19970, AT1G22830, AT4G39615, AT1G20820, AT2G19090, AT1G20515, AT1G80245, AT1G22320, QQT1, AT1G04150, AT1G33350, AT4G38290, AT3G27110, AT4G39610, AT4G25620, AT5G09240, LBA1, AT1G66510, PLS, CFM2, AT3G55080, AT5G55040,
MTHFR1, AT1G66480, AT3G08762, AT1G04720, AT3G12860, AT1G49245, EMB3012, SCN1, RHL41, ARP5, AT4G29780, RPS28, AT2G40640, AT2G37320, AT1G33360, AT5G03745, AT4G17612, PETC, AT5G24070, AT5G23280, AT1G56165, BAM7, MC7, SPPA, FRO3,
ATS1, AT3G52955, AT4G25315, AT5G19480, AT1G14686, VIM1, DER2.1, AT3G18050, PRS3, VAMP712, AT1G19980, PRP39, AT5G24130, AT1G11640, AT1G29850, AT1G79950, AT2G35220, AT2G33140, SAC9, RHA1, AT1G73980, SPT, AT3G04930, AT1G32630, AT2G03240,
AT5G01365, DRB4, AT5G32470, AT3G56830, AT5G62460, AT4G17610, CCMH, AT3G59020, SERAT3;2, AT3G59780, AT5G57410, AT4G31695, AT5G59210, AT5G27970, FIM1, AT4G28362, AT5G51440, AS1, LYK5, AT3G07760, RR10, AT2G37035, AT5G65440, AT1G65070, AT1G79290,
AT2G25690, AT3G61260, AT3G07180, AT5G61345, AT3G16200, AT2G45610, GRF8, PWP2, AT2G07751, AT1G78250, BBX8, AT5G48830, AT1G53290, BLOS1, AT3G28200, AT1G18070, EMB2453, AT5G10695, AT2G38370, AT3G19630, AT1G10652, TGA4, AT3G03852, UNE2, NSN1,
AT1G74360, CPK15, CESA1, AT1G69730, AT5G59400, AT5G57080, EDL3, ACX2, RKD5, AT5G03750, RTFL16, WIN1, AT4G20760, HK5, RABH1c, AT1G77530, AT1G07310, AT1G15450, AT2G23700, AT5G18085, A/N-InvC, AT4G21820, AT5G18015, RING1A, AT5G48730,
AT5G19050, AT1G64470, AT5G14850, AT1G78790, AT5G63830, AT3G30300, SKIP6, ARO4, DEK1, AT5G20610, AT4G32750, AT1G20967, AT1G17790, AT3G09620, GPAT6, AT5G48470, FDM3, TPS11, PIRL2, AT4G22860, AT3G60286, AT3G26115, AT5G10910, emb1974, AT1G11630,
PME1, AT2G46290, AT3G24040, AT4G21926, AT1G49740, AT1G10780, PHYB, PUX4, AT3G03845, AT3G20510, ALIS5, AT5G25770, MAN7, DFR, AT5G44283, AT5G48835, AT1G29840, MYB5, AT1G19210, AT1G32610, AT4G37225, AT2G38695, SAH7, MCD1, AT1G11020,
PAB6, PUB18
